# Glycine, serine and threonine metabolism - Mageeibacillus indolicus
KEGG pathway clo00260
Organism: Mageeibacillus indolicus (Prokaryotes > Bacteria > Clostridia > Mageeibacillus)
Projected from a reference pathway through KEGG orthologs, so not all of it need apply to this organism.
Class: Metabolism > Amino acid metabolism

[Threonine biosynthesis, aspartate => homoserine => threonine (module M00018, partly present)]
1) L-Aspartate => 4-Phospho-L-aspartate. ATP + L-Aspartate <=> ADP + 4-Phospho-L-aspartate (R00480, EC 2.7.2.4). Catalysed by aspartate kinase: HMPREF0868_0971.
2) 4-Phospho-L-aspartate => L-Aspartate 4-semialdehyde. L-Aspartate 4-semialdehyde + Orthophosphate + NADP+ <=> 4-Phospho-L-aspartate + NADPH + H+ (R02291, EC 1.2.1.11). Catalysed by aspartate-semialdehyde dehydrogenase: asd (HMPREF0868_0888).
3) L-Aspartate 4-semialdehyde <=> L-Homoserine. Reaction R01773 or R01775. No gene is listed for this step.
4) L-Homoserine => O-Phospho-L-homoserine. Reaction R01771. No gene is listed for this step.
5) O-Phospho-L-homoserine => L-Threonine. O-Phospho-L-homoserine + H2O <=> L-Threonine + Orthophosphate (R01466, EC 4.2.3.1). Catalysed by threonine synthase: HMPREF0868_0499.

[Further reactions]
  L-Serine => Pyruvate. L-Serine <=> Pyruvate + Ammonia (R00220, EC 4.3.1.17). Catalysed by L-serine dehydratase: sdaAB (HMPREF0868_0578), sdaAA (HMPREF0868_0579).
  L-Threonine <=> Glycine. L-Threonine <=> Glycine + Acetaldehyde (R00751, EC 4.1.2.48). Catalysed by threonine aldolase: HMPREF0868_0474.
  Glycine <=> L-2-Amino-3-oxobutanoic acid. Acetyl-CoA + Glycine <=> CoA + L-2-Amino-3-oxobutanoic acid (R00371, EC 2.3.1.29). Catalysed by glycine C-acetyltransferase: kbl (HMPREF0868_1615).
  Glycine <=> L-Allothreonine. L-Allothreonine <=> Glycine + Acetaldehyde (R06171, EC 4.1.2.48). Catalysed by threonine aldolase: HMPREF0868_0474.
  D-Serine <=> Pyruvate. D-Serine <=> Pyruvate + Ammonia (R00221, EC 4.3.1.18). Catalysed by D-serine dehydratase: dsdA (HMPREF0868_0667).
  L-Serine => Phosphatidylserine. CDP-diacylglycerol + L-Serine <=> CMP + Phosphatidylserine (R01800, EC 2.7.8.8). Catalysed by CDP-diacylglycerol---serine O-phosphatidyltransferase: pssA (HMPREF0868_0758).
  2-Phospho-D-glycerate <=> 3-Phospho-D-glycerate (R01518, EC 5.4.2.11). Catalysed by 2,3-bisphosphoglycerate-dependent phosphoglycerate mutase: gpmA (HMPREF0868_0988).
